Pathway: Biotin metabolism - Elizabethkingia sp. 2-6
KEGG pathway elz00780
Organism: Elizabethkingia sp. 2-6 (Prokaryotes > Bacteria > Bacteroidota > Elizabethkingia)
Derived from the reference map by orthology, which does not show that the pathway is active here.
Class: Metabolism > Metabolism of cofactors and vitamins

Biotin (vitamin H or vitamin B7) is the essential cofactor of biotin-dependent carboxylases, such as pyruvate carboxylase and acetyl-CoA carboxylase. Mammals cannot synthesize biotin, while in bacteria, fungi, and plants it is synthesized from pimelate thioester through different pathways. In E. coli and many organisms, pimelate thioester is derived from malonyl-ACP. The pathway starts with the methylation to malonyl-ACP methyl ester, followed by the fatty acid chain elongation cycle to form pimeloyl-ACP methyl ester, which is then demethylated to form pimeloyl-ACP. Pimeloyl-ACP is converted to biotin through the final four steps in the biotin bicyclic ring assembly, which are conserved among biotin-producing organisms. In B. subtilis, biotin is derived from pimeloyl-ACP formed by oxidative cleavage of long-chain acyl-ACPs. Some bacteria synthesize biotin from pimeloyl-CoA derived from pimelate. Biotin is covalently attached to biotin-dependent carboxylase by biotin protein ligase, also known as holocarboxylase synthase in mammals, to form an active holocarboxylase. After degradation of the biotinylated carboxylase into biocytin, it is further degraded by biotinidase to release free biotin, which is recycled in holocarboxylase synthesis. Biotin is catabolized by beta-oxidation of the valeric acid side chain or oxidation of sulfur in the heterocyclic ring.

Biotin biosynthesis, pimeloyl-ACP/CoA => biotin (module M00123, complete in this genome)
Step 1: Pimeloyl-[acyl-carrier protein] => 8-Amino-7-oxononanoate. Pimeloyl-[acyl-carrier protein] + L-Alanine <=> 8-Amino-7-oxononanoate + Acyl-carrier protein + CO2 (R10124, EC 2.3.1.47). Catalysed by 8-amino-7-oxononanoate synthase: FCS00_06270.
Step 2: New starting compound: Pimeloyl-CoA => 8-Amino-7-oxononanoate. Pimeloyl-CoA + L-Alanine <=> 8-Amino-7-oxononanoate + CoA + CO2 (R03210, EC 2.3.1.47). Catalysed by 8-amino-7-oxononanoate synthase: FCS00_06270.
Step 3: 8-Amino-7-oxononanoate => 7,8-Diaminononanoate. S-Adenosyl-L-methionine + 8-Amino-7-oxononanoate <=> S-Adenosyl-4-methylthio-2-oxobutanoate + 7,8-Diaminononanoate (R03231, EC 2.6.1.62). Catalysed by adenosylmethionine---8-amino-7-oxononanoate aminotransferase: bioA (FCS00_06255).
Step 4: 7,8-Diaminononanoate => Dethiobiotin. ATP + 7,8-Diaminononanoate + CO2 <=> ADP + Orthophosphate + Dethiobiotin (R03182, EC 6.3.3.3). Catalysed by dethiobiotin synthetase: bioD (FCS00_06265).
Step 5: Dethiobiotin => Biotin. Dethiobiotin + Sulfur donor + 2 S-Adenosyl-L-methionine + 2 e- + 2 H+ <=> Biotin + 2 L-Methionine + 2 5'-Deoxyadenosine (R01078, EC 2.8.1.6). Catalysed by biotin synthase: bioB (FCS00_06260).

Further reactions
  Malonyl-[acp] methyl ester => 3-Ketoglutaryl-[acp] methyl ester. Malonyl-[acp] methyl ester + Malonyl-[acyl-carrier protein] <=> 3-Ketoglutaryl-[acp] methyl ester + CO2 + Acyl-carrier protein (R10115, EC 2.3.1.179). Catalysed by 3-oxoacyl-[acyl-carrier-protein] synthase II: fabF (FCS00_09035), fabF (FCS00_02665), fabF (FCS00_03700).
  3-Ketoglutaryl-[acp] methyl ester => 3-Hydroxyglutaryl-[acp] methyl ester. 3-Ketoglutaryl-[acp] methyl ester + NADPH + H+ <=> 3-Hydroxyglutaryl-[acp] methyl ester + NADP+ (R10116, EC 1.1.1.100). Catalysed by 3-oxoacyl-[acyl-carrier protein] reductase: fabG (FCS00_10680).
  Glutaryl-[acp] methyl ester => 3-Ketopimeloyl-[acp] methyl ester. Glutaryl-[acp] methyl ester + Malonyl-[acyl-carrier protein] <=> 3-Ketopimeloyl-[acp] methyl ester + CO2 + Acyl-carrier protein (R10119, EC 2.3.1.179). Catalysed by 3-oxoacyl-[acyl-carrier-protein] synthase II: fabF.
  3-Ketopimeloyl-[acp] methyl ester => 3-Hydroxypimeloyl-[acp] methyl ester. 3-Ketopimeloyl-[acp] methyl ester + NADPH + H+ <=> 3-Hydroxypimeloyl-[acp] methyl ester + NADP+ (R10120, EC 1.1.1.100). Catalysed by 3-oxoacyl-[acyl-carrier protein] reductase: fabG.
  8-Amino-7-(carboxyamino)nonanoate => Dethiobiotin. 8-Amino-7-(carboxyamino)nonanoate + ATP <=> Dethiobiotin + ADP + Orthophosphate (R12934, EC 6.3.3.3). Catalysed by dethiobiotin synthetase: bioD.
  Biotin => Biotinyl-5'-AMP. ATP + Biotin <=> Diphosphate + Biotinyl-5'-AMP (R01074, EC 6.3.4.15). Catalysed by BirA family transcriptional regulator, biotin operon repressor / biotin---[acetyl-CoA-carboxylase] ligase: FCS00_09840.
  Biotinyl-5'-AMP => Holo-[carboxylase]. Biotinyl-5'-AMP + Apo-[carboxylase] <=> AMP + Holo-[carboxylase] (R05145, EC 6.3.4.15). Catalysed by BirA family transcriptional regulator, biotin operon repressor / biotin---[acetyl-CoA-carboxylase] ligase: FCS00_09840.

Modules complete in this genome
  Biotin biosynthesis, pimeloyl-ACP/CoA => biotin (M00123)
